Tricarboxylic acid cycle in Rhodovulum adriaticum

Class: Carbohydrate metabolism. Proteins placed by automatic annotation (unreviewed entries).

Sub-pathway: isocitrate from oxaloacetate
Step 1 of 2: citrate synthase (unknown stereospecificity) (EC 2.3.3.16); citrate (Si)-synthase (EC 2.3.3.1). Genes: EV656_103141 (A0A4R2NUZ6)
  oxaloacetate + acetyl-CoA + H2O = citrate + CoA + H(+) [RHEA:16845]
Step 2 of 2: aconitate hydratase (EC 4.2.1.3); 2-methylisocitrate dehydratase (EC 4.2.1.99). Genes: EV656_103263 (A0A4R2NU55)
  citrate = D-threo-isocitrate [RHEA:10336]
  (2S,3R)-3-hydroxybutane-1,2,3-tricarboxylate = 2-methyl-cis-aconitate + H2O [RHEA:17941]

Sub-pathway: succinate from succinyl-CoA (ligase route)
Step 1 of 1: succinate--CoA ligase (ADP-forming) (EC 6.2.1.5); succinate--CoA ligase (GDP-forming) (EC 6.2.1.4). Genes: sucD (EV656_10583, A0A4R2NNC8)
  succinate + ATP + CoA = succinyl-CoA + ADP + phosphate [RHEA:17661]
  GTP + succinate + CoA = succinyl-CoA + GDP + phosphate [RHEA:22120]
Step 1 of 1: succinate--CoA ligase (ADP-forming) (EC 6.2.1.5); succinate--CoA ligase (GDP-forming) (EC 6.2.1.4); malate--CoA ligase (EC 6.2.1.9). Genes: sucC (EV656_10582, A0A4R2NM96)
  succinate + ATP + CoA = succinyl-CoA + ADP + phosphate [RHEA:17661]
  GTP + succinate + CoA = succinyl-CoA + GDP + phosphate [RHEA:22120]
  (S)-malate + ATP + CoA = (S)-malyl-CoA + ADP + phosphate [RHEA:26193]

Sub-pathway: fumarate from succinate (eukaryal route)
Step 1 of 1: succinate dehydrogenase (EC 1.3.5.1). Genes: EV656_10572 (A0A4R2NM85), EV656_10571 (A0A4R2NMN0)
  a quinone + succinate = fumarate + a quinol [RHEA:40523]

Sub-pathway: (S)-malate from fumarate
Step 1 of 1: fumarate hydratase (EC 4.2.1.2). Genes: fumC (EV656_104184, A0A4R2NNF8)
  (S)-malate = fumarate + H2O [RHEA:12460]

Not placed at a step:
Other members. Genes: EV656_10573 (A0A4R2NNB9)
